XMP biosynthesis via de novo pathway in Sodalis praecaptivus

Class: Purine metabolism. Proteins placed by automatic annotation (unreviewed entries).

Sub-pathway: XMP from IMP
Step 1 of 1: IMP dehydrogenase (EC 1.1.1.205). Genes: guaB (Sant_1152, W0HVP2)
  IMP + NAD(+) + H2O = XMP + NADH + H(+) [RHEA:11708]
